Terpenoid backbone biosynthesis - Alicycliphilus denitrificans BC
KEGG pathway adn00900
Organism: Alicycliphilus denitrificans BC (Prokaryotes > Bacteria > Betaproteobacteria > Alicycliphilus)
Projected from a reference pathway through KEGG orthologs, so not all of it need apply to this organism.
Class: Metabolism > Metabolism of terpenoids and polyketides

Terpenoids, also known as isoprenoids, are a large class of natural products consisting of isoprene (C5) units. There are two biosynthetic pathways, the mevalonate pathway and the non-mevalonate pathway or the MEP/DOXP pathway, for the terpenoid building blocks: isopentenyl diphosphate (IPP) and dimethylallyl diphosphate (DMAPP). The action of prenyltransferases then generates higher-order building blocks: geranyl diphosphate (GPP), farsenyl diphosphate (FPP), and geranylgeranyl diphosphate (GGPP), which are the precursors of monoterpenoids (C10), sesquiterpenoids (C15), and diterpenoids (C20), respectively. Condensation of these building blocks gives rise to the precursors of sterols (C30) and carotenoids (C40). The MEP/DOXP pathway is absent in higher animals and fungi, but in green plants the MEP/DOXP and mevalonate pathways co-exist in separate cellular compartments. The MEP/DOXP pathway, operating in the plastids, is responsible for the formation of essential oil monoterpenes and linalyl acetate, some sesquiterpenes, diterpenes, and carotenoids and phytol. The mevalonate pathway, operating in the cytosol, gives rise to triterpenes, sterols, and most sesquiterpenes.

## C5 isoprenoid biosynthesis, non-mevalonate pathway (module M00096, partly present)
Step 1: D-Glyceraldehyde 3-phosphate + Pyruvate <=> 1-Deoxy-D-xylulose 5-phosphate. Pyruvate + D-Glyceraldehyde 3-phosphate <=> 1-Deoxy-D-xylulose 5-phosphate + CO2 (R05636, EC 2.2.1.7). Catalysed by 1-deoxy-D-xylulose-5-phosphate synthase: Alide_1116.
Step 2: 1-Deoxy-D-xylulose 5-phosphate => 2-C-Methyl-D-erythritol 4-phosphate. 2-C-Methyl-D-erythritol 4-phosphate + NADP+ <=> 1-Deoxy-D-xylulose 5-phosphate + NADPH + H+ (R05688, EC 1.1.1.267). Catalysed by 1-deoxy-D-xylulose-5-phosphate reductoisomerase: Alide_1470.
Step 3: 2-C-Methyl-D-erythritol 4-phosphate => 4-(Cytidine 5'-diphospho)-2-C-methyl-D-erythritol. 2-C-Methyl-D-erythritol 4-phosphate + CTP <=> 4-(Cytidine 5'-diphospho)-2-C-methyl-D-erythritol + Diphosphate (R05633, EC 2.7.7.60). Catalysed by 2-C-methyl-D-erythritol 4-phosphate cytidylyltransferase: Alide_1310.
Step 4: 4-(Cytidine 5'-diphospho)-2-C-methyl-D-erythritol => 2-Phospho-4-(cytidine 5'-diphospho)-2-C-methyl-D-erythritol. 4-(Cytidine 5'-diphospho)-2-C-methyl-D-erythritol + ATP <=> 2-Phospho-4-(cytidine 5'-diphospho)-2-C-methyl-D-erythritol + ADP (R05634, EC 2.7.1.148). Catalysed by 4-diphosphocytidyl-2-C-methyl-D-erythritol kinase: Alide_0983.
Step 5: 2-Phospho-4-(cytidine 5'-diphospho)-2-C-methyl-D-erythritol => 2-C-Methyl-D-erythritol 2,4-cyclodiphosphate. 2-Phospho-4-(cytidine 5'-diphospho)-2-C-methyl-D-erythritol <=> 2-C-Methyl-D-erythritol 2,4-cyclodiphosphate + CMP (R05637, EC 4.6.1.12). Catalysed by 2-C-methyl-D-erythritol 2,4-cyclodiphosphate synthase: Alide_1311.
Step 6: 2-C-Methyl-D-erythritol 2,4-cyclodiphosphate => 1-Hydroxy-2-methyl-2-butenyl 4-diphosphate. 2-C-Methyl-D-erythritol 2,4-cyclodiphosphate + 2 Reduced ferredoxin <=> 1-Hydroxy-2-methyl-2-butenyl 4-diphosphate + H2O + 2 Oxidized ferredoxin (R08689, EC 1.17.7.1). Catalysed by (E)-4-hydroxy-3-methylbut-2-enyl-diphosphate synthase: Alide_3037. Alternatively: 1-Hydroxy-2-methyl-2-butenyl 4-diphosphate + H2O + Oxidized flavodoxin <=> 2-C-Methyl-D-erythritol 2,4-cyclodiphosphate + Reduced flavodoxin (R10859, EC 1.17.7.3). Catalysed by (E)-4-hydroxy-3-methylbut-2-enyl-diphosphate synthase: Alide_3037.
Step 7: 1-Hydroxy-2-methyl-2-butenyl 4-diphosphate => Isopentenyl diphosphate. 1-Hydroxy-2-methyl-2-butenyl 4-diphosphate + 2 Reduced ferredoxin + 2 H+ <=> Isopentenyl diphosphate + 2 Oxidized ferredoxin + H2O (R05884, EC 1.17.7.4). Catalysed by 4-hydroxy-3-methylbut-2-en-1-yl diphosphate reductase: Alide_3363.
Step 8: Isopentenyl diphosphate <=> Dimethylallyl diphosphate. Reaction R01123. No gene is listed for this step.

## C10-C20 isoprenoid biosynthesis, bacteria (module M00364, partly present)
Step 1: Dimethylallyl diphosphate + Isopentenyl diphosphate => Geranyl diphosphate. Dimethylallyl diphosphate + Isopentenyl diphosphate <=> Diphosphate + Geranyl diphosphate (R01658, EC 2.5.1.1). Catalysed by farnesyl diphosphate synthase: Alide_1115.
Step 2: Geranyl diphosphate + Isopentenyl diphosphate => trans,trans-Farnesyl diphosphate. Geranyl diphosphate + Isopentenyl diphosphate <=> Diphosphate + trans,trans-Farnesyl diphosphate (R02003, EC 2.5.1.10). Catalysed by farnesyl diphosphate synthase: Alide_1115.
Step 3: trans,trans-Farnesyl diphosphate + Isopentenyl diphosphate => Geranylgeranyl diphosphate. Reaction R02061. No gene is listed for this step.

## Further reactions
Acetyl-CoA <=> Acetoacetyl-CoA. 2 Acetyl-CoA <=> CoA + Acetoacetyl-CoA (R00238, EC 2.3.1.9). Catalysed by acetyl-CoA C-acetyltransferase: Alide_0168, Alide_2705, Alide_2936, Alide_3761, Alide_3830, Alide_3281, Alide_2635, Alide_1564, Alide_2185, Alide_2262, Alide_3913, Alide_1599.
(S)-3-Hydroxy-3-methylglutaryl-CoA <=> (R)-Mevalonate. (R)-Mevalonate + CoA + 2 NAD+ <=> (S)-3-Hydroxy-3-methylglutaryl-CoA + 2 NADH + 2 H+ (R02081, EC 1.1.1.88). Catalysed by hydroxymethylglutaryl-CoA reductase: Alide_3812.
trans-Anhydromevalonate 5-phosphate => Isopentenyl phosphate. trans-Anhydromevalonate 5-phosphate <=> Isopentenyl phosphate + CO2 (R12895, EC 4.1.1.126). Catalysed by flavin prenyltransferase: Alide_3134.
1-Hydroxy-2-methyl-2-butenyl 4-diphosphate => Dimethylallyl diphosphate. Dimethylallyl diphosphate + 2 Oxidized ferredoxin + H2O <=> 1-Hydroxy-2-methyl-2-butenyl 4-diphosphate + 2 Reduced ferredoxin + 2 H+ (R08210, EC 1.17.7.4). Catalysed by 4-hydroxy-3-methylbut-2-en-1-yl diphosphate reductase: Alide_3363.
trans,trans-Farnesyl diphosphate => di-trans,poly-cis-Undecaprenyl diphosphate. trans,trans-Farnesyl diphosphate + 8 Isopentenyl diphosphate <=> di-trans,poly-cis-Undecaprenyl diphosphate + 8 Diphosphate (R06447, EC 2.5.1.31). Catalysed by undecaprenyl diphosphate synthase: Alide_1468.
trans,trans-Farnesyl diphosphate => all-trans-Octaprenyl diphosphate. trans,trans-Farnesyl diphosphate + 5 Isopentenyl diphosphate <=> all-trans-Octaprenyl diphosphate + 5 Diphosphate (R09248, EC 2.5.1.90). Catalysed by octaprenyl-diphosphate synthase: Alide_0925.
S-Farnesyl protein => Protein C-terminal S-farnesyl-L-cysteine. S-Farnesyl protein + H2O <=> Protein C-terminal S-farnesyl-L-cysteine + Peptide (R09845, EC 3.4.24.84). Catalysed by STE24 endopeptidase: Alide_1213.

## Compounds on the reference map, across all species
Pyruvate; Acetyl-CoA; D-Glyceraldehyde 3-phosphate; Isopentenyl diphosphate; Dimethylallyl diphosphate; Acetoacetyl-CoA; Geranyl diphosphate; Geranylgeranyl diphosphate; (S)-3-Hydroxy-3-methylglutaryl-CoA; (R)-Mevalonate; trans,trans-Farnesyl diphosphate; (R)-5-Phosphomevalonate; (2E,6E)-Farnesol; (R)-5-Diphosphomevalonate; all-trans-Hexaprenyl diphosphate; cis-1,4-Polyisoprene; 2-trans,6-trans-Farnesal; all-trans-Nonaprenyl diphosphate; all-trans-Octaprenyl diphosphate; all-trans-Heptaprenyl diphosphate; Protein C-terminal S-farnesyl-L-cysteine; di-trans,poly-cis-Undecaprenyl diphosphate; Protein C-terminal S-farnesyl-L-cysteine methyl ester; Phytyl diphosphate; ditrans,polycis-Polyprenyl diphosphate; Polyprenol; 2-C-Methyl-D-erythritol 4-phosphate; 4-(Cytidine 5'-diphospho)-2-C-methyl-D-erythritol; 2-Phospho-4-(cytidine 5'-diphospho)-2-C-methyl-D-erythritol; 1-Deoxy-D-xylulose 5-phosphate; 2-C-Methyl-D-erythritol 2,4-cyclodiphosphate; 1-Hydroxy-2-methyl-2-butenyl 4-diphosphate; Isoprene; 2-cis,6-trans-Farnesyl diphosphate; all-trans-Decaprenyl diphosphate; trans,octacis-Decaprenyl diphosphate; Farnesylcysteine; 2-cis,6-cis-Farnesyl diphosphate; tritrans,heptacis-Undecaprenyl diphosphate; trans,polycis-Polyprenyl diphosphate; S-Farnesyl protein; trans,trans-Farnesyl phosphate; Isopentenyl phosphate; (R)-Mevalonate 3-phosphate; (R)-Mevalonate 3,5-bisphosphate; trans-Anhydromevalonate 5-phosphate

## Related pathways
Glycolysis / Gluconeogenesis; Ubiquinone and other terpenoid-quinone biosynthesis; Cysteine and methionine metabolism; Carotenoid biosynthesis
